A KEGG organism pathway
Organism: Tepidiforma flava (Prokaryotes > Bacteria > Chloroflexota > Tepidiforma)
Genes are placed on KEGG's reference pathway by orthology. The organism may not use every step.

## Genes
* O0235_06130: preprotein translocase subunit SecA [K03070; EC 7.4.2.8]
* secD (O0235_10120): preprotein translocase subunit SecD [K03072]
* secE (O0235_12200): preprotein translocase subunit SecE [K03073]
* secF (O0235_10115): preprotein translocase subunit SecF [K03074]
* secG (O0235_11780): preprotein translocase subunit SecG [K03075]
* secY (O0235_03495): preprotein translocase subunit SecY [K03076]
* lepB (O0235_08915): signal peptidase I [K03100; EC 3.4.21.89]
* lspA (O0235_00105): signal peptidase II [K03101; EC 3.4.23.36]
* ffh (O0235_02825): signal recognition particle protein [K03106; EC 3.6.5.4]
* ftsY (O0235_14815): signal recognition particle-docking protein FtsY [K03110]
* tatA (O0235_12915): sec-independent protein translocase protein TatA [K03116]
* tatB (O0235_11830): sec-independent protein translocase protein TatB [K03117]
* tatC (O0235_11825): sec-independent protein translocase protein TatC [K03118]
* yajC (O0235_10125): preprotein translocase subunit YajC [K03210]
* O0235_07130: YidC/Oxa1 family membrane protein insertase [K03217]
* O0235_12935: signal peptidase I [K13280; EC 3.4.21.89]

The pathway described above: Protein export - Tepidiforma flava
KEGG pathway tfla03060
Class: Genetic Information Processing > Folding, sorting and degradation

The protein export is the active transport of proteins from the cytoplasm to the exterior of the cell, or to the periplasmic compartment in Gram-negative bacteria. The sec dependent pathway is the general protein export system that transports newly synthesized proteins into or across the cell membrane. The translocation channel is formed from a conserved trimeric membrane protein complex, called the Sec61/SecY complex. The twin-arginine translocation (Tat) pathway is another protein transport system that transports folded proteins in bacteria, archaea, and chloroplasts. Many Tat systems comprise three functionally different membrane proteins, TatA, TatB, and TatC, but TatA and TatE seem to have overlapping functions, with TatA having by far the more important role.
